A KEGG organism pathway
Organism: Streptococcus infantarius subsp. infantarius (Prokaryotes > Bacteria > Bacilli > Streptococcus)
The steps and any description are KEGG's general ones. This genome's genes are matched to them by orthology.

[Reactions]
* D-Fructose 6-phosphate <=> D-Mannose 6-phosphate. D-Mannose 6-phosphate <=> D-Fructose 6-phosphate (R00772, EC 5.3.1.8). Catalysed by mannose-6-phosphate isomerase: manA (Sinf_0171).
* D-Fructose => D-Fructose 6-phosphate. ATP + D-Fructose <=> ADP + D-Fructose 6-phosphate (R00760, EC 2.7.1.4). Catalysed by fructokinase: scrK (Sinf_1617).
* D-Fructose 6-phosphate => D-Fructose 1,6-bisphosphate. ATP + D-Fructose 6-phosphate <=> ADP + D-Fructose 1,6-bisphosphate (R00756, EC 2.7.1.11). Catalysed by 6-phosphofructokinase 1: pfkA (Sinf_0754).
* D-Fructose 1,6-bisphosphate <=> D-Glyceraldehyde 3-phosphate. D-Fructose 1,6-bisphosphate <=> Glycerone phosphate + D-Glyceraldehyde 3-phosphate (R01068, EC 4.1.2.13). Catalysed by fructose-bisphosphate aldolase, class II: fba (Sinf_0283).
* D-Glyceraldehyde 3-phosphate <=> Glycerone phosphate (R01015, EC 5.3.1.1). Catalysed by triosephosphate isomerase (TIM): tpi (Sinf_1331).
* D-Fructose 1-phosphate <=> Glycerone phosphate + D-Glyceraldehyde (R02568, EC 4.1.2.13). Catalysed by fructose-bisphosphate aldolase, class II: fba.
* D-Fructose 1-phosphate => D-Fructose 1,6-bisphosphate. ATP + D-Fructose 1-phosphate <=> ADP + D-Fructose 1,6-bisphosphate (R13203, EC 2.7.1.56). Catalysed by 1-phosphofructokinase: fruK (Sinf_1136).
* D-Fructose => D-Fructose 1-phosphate. Protein N(pi)-phospho-L-histidine + D-Fructose <=> Protein histidine + D-Fructose 1-phosphate (R03232, EC 2.7.1.202). Catalysed by fructose PTS system EIIBC or EIIC component: Sinf_1135.
* D-Mannose => D-Mannose 6-phosphate. Protein N(pi)-phospho-L-histidine + D-Mannose <=> Protein histidine + D-Mannose 6-phosphate (R02630, EC 2.7.1.191). Catalysed by mannose PTS system EIIAB component: manL (Sinf_0330); mannose PTS system EIIC component: manM (Sinf_0329); mannose PTS system EIID component: Sinf_0328.

This pathway is Fructose and mannose metabolism - Streptococcus infantarius subsp. infantarius.
KEGG pathway sif00051
Class: Metabolism > Carbohydrate metabolism
